EMBL GEMs Plantibacter flavus 251: Starch and sucrose metabolism
Organism: Plantibacter flavus 251
3 reactions and 4 genes.
The model file names no subsystems; reactions are grouped by the subsystem or pathway that their identifiers have in BiGG, VMH, KEGG or MetaCyc, so a group may be only a fragment of its pathway.

1. Beta-glucosidase (BGLA), EC 3.2.1.74
   H2O + Cellobiose → 2 D-Glucose  (cytosol)
   Genes: WP_079000628.1 or WP_079002437.1

2. Alpha glucosidase (MALT), EC 3.2.1.20
   H2O + Maltose → 2 D-Glucose  (cytosol)
   Genes: WP_079003268.1

3. Maltose phosphorylase (MPL), EC 2.4.1.8
   Maltose + Phosphate → D-Glucose + Beta D Glucose 1 phosphate  (cytosol)
   Genes: WP_064295207.1

Genes: WP_079000628.1, WP_079002437.1, WP_079003268.1, WP_064295207.1